Methylglyoxal degradation in Henningerozyma blattae CBS 6284

Class: Secondary metabolite metabolism. Proteins placed by automatic annotation (unreviewed entries).

Sub-pathway: (R)-lactate from methylglyoxal
Step 1 of 2: lactoylglutathione lyase (EC 4.4.1.5). Genes: TBLA0A06740 (TBLA_0A06740, I2GWG4)
  (R)-S-lactoylglutathione = methylglyoxal + glutathione [RHEA:19069]
Step 2 of 2: hydroxyacylglutathione hydrolase (EC 3.1.2.6). Genes: TBLA0A09550 (TBLA_0A09550, I2GX87), TBLA0J00850 (TBLA_0J00850, I2H9N1)
  an S-(2-hydroxyacyl)glutathione + H2O = a 2-hydroxy carboxylate + glutathione + H(+) [RHEA:21864]
